Tetrahydrofolate interconversion in Flagellimonas hadalis

Class: One-carbon metabolism. Proteins placed by automatic annotation (unreviewed entries).

Member: glycine hydroxymethyltransferase (EC 2.1.2.1). Genes: glyA (FOT42_002750, A0A5N5IYY3)
  (6R)-5,10-methylene-5,6,7,8-tetrahydrofolate + glycine + H2O = (6S)-5,6,7,8-tetrahydrofolate + L-serine [RHEA:15481]
Member: methylenetetrahydrofolate reductase (NADH) (EC 1.5.1.54); methylenetetrahydrofolate reductase [NAD(P)H] (EC 1.5.1.20). Genes: metF (FOT42_006520, A0A5N5IQA1)
  (6S)-5-methyl-5,6,7,8-tetrahydrofolate + NAD(+) = (6R)-5,10-methylene-5,6,7,8-tetrahydrofolate + NADH + H(+) [RHEA:19821]
Member: methylenetetrahydrofolate dehydrogenase (NADP(+)) (EC 1.5.1.5); methenyltetrahydrofolate cyclohydrolase (EC 3.5.4.9). Genes: folD (FOT42_016225, A0A5N5INV6)
  (6R)-5,10-methylene-5,6,7,8-tetrahydrofolate + NADP(+) = (6R)-5,10-methenyltetrahydrofolate + NADPH [RHEA:22812]
  (6R)-5,10-methenyltetrahydrofolate + H2O = (6R)-10-formyltetrahydrofolate + H(+) [RHEA:23700]
